MapMan bin: Carbohydrate metabolism > sorbitol metabolism > sorbitol dehydrogenase
Species: Brassica oleracea
Database: MapMan bin assignment (PLAZA 5.0)
Identifier: 3.5.2
Parent bin: Carbohydrate metabolism > sorbitol metabolism

Genes assigned to this bin (2):
- BolC3t14266H
- BolC9t57026H
